Organism: Vibrio eleionomae. Proteins placed by automatic annotation (unreviewed entries).

Sub-pathway: cob(II)yrinate a,c-diamide from sirohydrochlorin (anaerobic route)
Step 6 of 10: cobalt-precorrin-5B (C(1))-methyltransferase (EC 2.1.1.195). Genes: cbiD (F9817_09105, A0A7X4RUQ6)
  Co-precorrin-5B + S-adenosyl-L-methionine = Co-precorrin-6A + S-adenosyl-L-homocysteine [RHEA:26285]
Step 10 of 10: cobyrinate a,c-diamide synthase (glutamine-hydrolyzing) (EC 6.3.5.11). Genes: cbiA (F9817_09090, A0A7X4RTZ1)
  cob(II)yrinate + 2 L-glutamine + 2 ATP + 2 H2O = cob(II)yrinate a,c diamide + 2 L-glutamate + 2 ADP + 2 phosphate + 2 H(+) [RHEA:26289]

Sub-pathway: adenosylcobalamin from cob(II)yrinate a,c-diamide
Step 2 of 7: corrinoid adenosyltransferase (EC 2.5.1.17). Genes: cobO (F9817_09600, A0A7X4LK79)
  2 cob(II)yrinate a,c diamide + reduced [electron-transfer flavoprotein] + 2 ATP = 2 adenosylcob(III)yrinate a,c-diamide + 2 triphosphate + oxidized [electron-transfer flavoprotein] + 3 H(+) [RHEA:11528]
  2 cob(II)alamin + reduced [electron-transfer flavoprotein] + 2 ATP = 2 adenosylcob(III)alamin + 2 triphosphate + oxidized [electron-transfer flavoprotein] + 3 H(+) [RHEA:28671]
Step 5 of 7: adenosylcobinamide-phosphate guanylyltransferase (EC 2.7.7.62); adenosylcobinamide kinase (EC 2.7.1.156). Genes: cobU (F9817_09065, A0A7X4LKN6)
  adenosylcob(III)inamide phosphate + GTP + H(+) = adenosylcob(III)inamide-GDP + diphosphate [RHEA:22712]
  adenosylcob(III)inamide + ATP = adenosylcob(III)inamide phosphate + ADP + H(+) [RHEA:15769]
  adenosylcob(III)inamide + GTP = adenosylcob(III)inamide phosphate + GDP + H(+) [RHEA:15765]
Step 7 of 7: adenosylcobinamide-GDP ribazoletransferase (EC 2.7.8.26). Genes: cobS (F9817_09155, A0A7X4LK19)
  alpha-ribazole + adenosylcob(III)inamide-GDP = adenosylcob(III)alamin + GMP + H(+) [RHEA:16049]
  alpha-ribazole 5'-phosphate + adenosylcob(III)inamide-GDP = adenosylcob(III)alamin 5'-phosphate + GMP + H(+) [RHEA:23560]

Not placed at a step:
Member: threonine-phosphate decarboxylase (EC 4.1.1.81). Genes: F9817_09080 (A0A7X4LK06)
  O-phospho-L-threonine + H(+) = (R)-1-aminopropan-2-yl phosphate + CO2 [RHEA:11492]
Other members. Genes: cobQ (F9817_09150, A0A7X4LJX9), cobK (F9817_09135, A0A7X4LJZ0), F9817_09130 (A0A7X4LK13), F9817_09145 (A0A7X4LK14), F9817_09115 (A0A7X4LK73), F9817_09120 (A0A7X4LKL0), F9817_00965 (A0A7X4RSW6), F9817_09100 (A0A7X4RUC1), cobD (F9817_09095, A0A7X4RUJ9), F9817_09110 (A0A7X4RUK1)

Pathway: adenosylcobalamin biosynthesis (cofactor biosynthesis) in Vibrio eleionomae.
